Organism: Streptomyces marincola. Proteins placed by automatic annotation (unreviewed entries).

Sub-pathway: glycine from L-serine
Step 1 of 1: glycine hydroxymethyltransferase (EC 2.1.2.1). Genes: glyA (CAG99_01745, A0A1W7CSE1)
  (6R)-5,10-methylene-5,6,7,8-tetrahydrofolate + glycine + H2O = (6S)-5,6,7,8-tetrahydrofolate + L-serine [RHEA:15481]

Pathway: glycine biosynthesis (amino-acid biosynthesis) in Streptomyces marincola.
